EMBL GEMs Sphingobacterium thalpophilum DSM 11723: Carbohydrates and related molecules
Organism: Sphingobacterium thalpophilum DSM 11723
5 reactions and 4 genes.
The model file names no subsystems; reactions are grouped by the subsystem or pathway that their identifiers have in BiGG, VMH, KEGG or MetaCyc, so a group may be only a fragment of its pathway.

- L-Arabinose + H+ + NADPH <=> NADP+ + L Arabinitol in the cytosol. Arabinose reductase (EC 1.1.1.2, 1.1.1.21), encoded by FGL37_RS22140.
- H2O + Formamide => Formate + Ammonium in the cytosol. FORAMD (EC 3.5.1.49), no gene assigned.
- ATP + D Gluconate => 6-Phospho-D-gluconate + ADP + H+ in the cytosol. Gluconokinase (EC 2.7.1.12), encoded by FGL37_RS05245.
- 3 H2O + Alpha L Arabinan => 3 L-Arabinose in the extracellular space. Alpha N arabinofuranosidase, encoded by FGL37_RS25015.
- Beta D glucose 6 phosphate <=> Beta D Glucose 1 phosphate in the cytosol. B phosphoglucomutase (EC 5.4.2.6), encoded by pgmB.

Genes: FGL37_RS22140, FGL37_RS05245, FGL37_RS25015, pgmB